# Valine, leucine and isoleucine biosynthesis - Bordetella bronchiseptica S798
KEGG pathway bbx00290
Organism: Bordetella bronchiseptica S798 (Prokaryotes > Bacteria > Betaproteobacteria > Bordetella)
The steps and any description are KEGG's general ones. This genome's genes are matched to them by orthology.
Class: Metabolism > Amino acid metabolism

## Valine/isoleucine biosynthesis, pyruvate => valine / 2-oxobutanoate => isoleucine (module M00019, complete in this genome)
Step 1: Pyruvate => (S)-2-Acetolactate. (S)-2-Acetolactate + CO2 <=> 2 Pyruvate (R00226, EC 2.2.1.6). Catalysed by acetolactate synthase I/II/III large subunit: BBS798_0332, ilvB (BBS798_0344), BBS798_0721, BBS798_0895, BBS798_1177, BBS798_1386, ilvG (BBS798_1389), ilvG (BBS798_2479), ilvB (BBS798_2966), BBS798_3602, ilvI (BBS798_3667), BBS798_4745; acetolactate synthase I/III small subunit: ilvH (BBS798_3666).
Step 2: (S)-2-Acetolactate <=> 3-Hydroxy-3-methyl-2-oxobutanoic acid (R05071, EC 1.1.1.86). Catalysed by ketol-acid reductoisomerase: ilvC (BBS798_3665).
Step 3: 3-Hydroxy-3-methyl-2-oxobutanoic acid <=> (R)-2,3-Dihydroxy-3-methylbutanoate. (R)-2,3-Dihydroxy-3-methylbutanoate + NADP+ <=> 3-Hydroxy-3-methyl-2-oxobutanoic acid + NADPH + H+ (R04440, EC 1.1.1.86). Catalysed by ketol-acid reductoisomerase: ilvC.
  Alternative to steps 2-3: (S)-2-Acetolactate => (R)-2,3-Dihydroxy-3-methylbutanoate. (R)-2,3-Dihydroxy-3-methylbutanoate + NADP+ <=> (S)-2-Acetolactate + NADPH + H+ (R04439, EC 1.1.1.86). Catalysed by ketol-acid reductoisomerase: ilvC.
Step 4: (R)-2,3-Dihydroxy-3-methylbutanoate => 3-Methyl-2-oxobutanoic acid. (R)-2,3-Dihydroxy-3-methylbutanoate <=> 3-Methyl-2-oxobutanoic acid + H2O (R04441, EC 4.2.1.9). Catalysed by dihydroxy-acid dehydratase: ilvD (BBS798_0427), ilvD (BBS798_2285), ilvD (BBS798_3994).
Step 5: 3-Methyl-2-oxobutanoic acid => L-Valine. L-Valine + 2-Oxoglutarate <=> 3-Methyl-2-oxobutanoic acid + L-Glutamate (R01214, EC 2.6.1.42). Catalysed by branched-chain amino acid aminotransferase: BBS798_3572, ilvE (BBS798_3779).
Step 6: New starting compound: 2-Oxobutanoate => (S)-2-Aceto-2-hydroxybutanoate. Pyruvate + 2-Oxobutanoate <=> (S)-2-Aceto-2-hydroxybutanoate + CO2 (R08648, EC 2.2.1.6). Catalysed by acetolactate synthase I/II/III large subunit: BBS798_0332, ilvB, BBS798_0721, BBS798_0895, BBS798_1177, BBS798_1386, ilvG, BBS798_3602, ilvI, BBS798_4745; acetolactate synthase I/III small subunit: ilvH.
Step 7: (S)-2-Aceto-2-hydroxybutanoate <=> (R)-3-Hydroxy-3-methyl-2-oxopentanoate (R05069, EC 1.1.1.86). Catalysed by ketol-acid reductoisomerase: ilvC.
Step 8: (R)-3-Hydroxy-3-methyl-2-oxopentanoate <=> (R)-2,3-Dihydroxy-3-methylpentanoate. (R)-2,3-Dihydroxy-3-methylpentanoate + NADP+ <=> (R)-3-Hydroxy-3-methyl-2-oxopentanoate + NADPH + H+ (R05068, EC 1.1.1.86). Catalysed by ketol-acid reductoisomerase: ilvC.
Step 9: (R)-2,3-Dihydroxy-3-methylpentanoate => (S)-3-Methyl-2-oxopentanoic acid. (R)-2,3-Dihydroxy-3-methylpentanoate <=> (S)-3-Methyl-2-oxopentanoic acid + H2O (R05070, EC 4.2.1.9). Catalysed by dihydroxy-acid dehydratase: ilvD.
Step 10: (S)-3-Methyl-2-oxopentanoic acid => L-Isoleucine. L-Isoleucine + 2-Oxoglutarate <=> (S)-3-Methyl-2-oxopentanoic acid + L-Glutamate (R02199, EC 2.6.1.42). Catalysed by branched-chain amino acid aminotransferase: BBS798_3572, ilvE.

## Leucine biosynthesis, 2-oxoisovalerate => 2-oxoisocaproate (module M00432, complete in this genome)
Step 1: 3-Methyl-2-oxobutanoic acid + Acetyl-CoA => alpha-Isopropylmalate. alpha-Isopropylmalate + CoA <=> Acetyl-CoA + 3-Methyl-2-oxobutanoic acid + H2O (R01213, EC 2.3.3.13). Catalysed by 2-isopropylmalate synthase: leuA (BBS798_0425), leuA (BBS798_4702).
Step 2: alpha-Isopropylmalate <=> (2R,3S)-3-Isopropylmalate. alpha-Isopropylmalate <=> 2-Isopropylmaleate + H2O (R03968, EC 4.2.1.33). Catalysed by 3-isopropylmalate/(R)-2-methylmalate dehydratase large subunit: leuC (BBS798_0990), leuC (BBS798_2029), leuC (BBS798_2647), BBS798_3878; 3-isopropylmalate/(R)-2-methylmalate dehydratase small subunit: leuD (BBS798_0989), leuD (BBS798_2030), leuD (BBS798_2648), BBS798_3879. Then: (2R,3S)-3-Isopropylmalate <=> 2-Isopropylmaleate + H2O (R04001, EC 4.2.1.33). Catalysed by 3-isopropylmalate/(R)-2-methylmalate dehydratase large subunit: leuC, BBS798_3878; 3-isopropylmalate/(R)-2-methylmalate dehydratase small subunit: leuD, BBS798_3879.
Step 3: (2R,3S)-3-Isopropylmalate => 4-Methyl-2-oxopentanoate. (2R,3S)-3-Isopropylmalate + NAD+ <=> (2S)-2-Isopropyl-3-oxosuccinate + NADH + H+ (R04426, EC 1.1.1.85). Catalysed by 3-isopropylmalate dehydrogenase: leuB (BBS798_0988), leuB (BBS798_2031). Then: 4-Methyl-2-oxopentanoate + CO2 <=> (2S)-2-Isopropyl-3-oxosuccinate (R01652). Non-enzymatic.

## Isoleucine biosynthesis, pyruvate => 2-oxobutanoate (module M00535, partly present)
Step 1: Pyruvate => (R)-2-Methylmalate. Reaction R07399. No gene is listed for this step.
Step 2: (R)-2-Methylmalate => 2-Methylmaleate. (R)-2-Methylmalate <=> 2-Methylmaleate + H2O (R03896, EC 4.2.1.35). Catalysed by 3-isopropylmalate/(R)-2-methylmalate dehydratase large subunit: leuC, BBS798_3878; 3-isopropylmalate/(R)-2-methylmalate dehydratase small subunit: leuD, BBS798_3879.
Step 3: 2-Methylmaleate => D-erythro-3-Methylmalate. 2-Methylmaleate + H2O <=> D-erythro-3-Methylmalate (R03898, EC 4.2.1.35). Catalysed by 3-isopropylmalate/(R)-2-methylmalate dehydratase large subunit: leuC, BBS798_3878; 3-isopropylmalate/(R)-2-methylmalate dehydratase small subunit: leuD, BBS798_3879.
Step 4: D-erythro-3-Methylmalate => 2-Oxobutanoate. 2-Oxobutanoate + CO2 + NADH + H+ <=> D-erythro-3-Methylmalate + NAD+ (R00994, EC 1.1.1.85). Catalysed by 3-isopropylmalate dehydrogenase: leuB.

## Further reactions
  L-Threonine => 2-Oxobutanoate. L-Threonine <=> 2-Oxobutanoate + Ammonia (R00996, EC 4.3.1.19). Catalysed by threonine dehydratase: ilvA (BBS798_1230), BBS798_1275, tdcB (BBS798_3659), ilvA (BBS798_4266).
  L-Leucine <=> 4-Methyl-2-oxopentanoate. L-Leucine + 2-Oxoglutarate <=> 4-Methyl-2-oxopentanoate + L-Glutamate (R01090, EC 2.6.1.42). Catalysed by branched-chain amino acid aminotransferase: BBS798_3572, ilvE.

## Modules complete in this genome
  Valine/isoleucine biosynthesis, pyruvate => valine / 2-oxobutanoate => isoleucine (M00019)
  Isoleucine biosynthesis, threonine => 2-oxobutanoate => isoleucine (M00570)
  Leucine biosynthesis, 2-oxoisovalerate => 2-oxoisocaproate (M00432)
